Pathway: Phenylalanine metabolism - Acidocella sp. MX-AZ03
KEGG pathway acim00360
Organism: Acidocella sp. MX-AZ03 (Prokaryotes > Bacteria > Alphaproteobacteria > Acidocella)
Projected from a reference pathway through KEGG orthologs, so not all of it need apply to this organism.
Class: Metabolism > Amino acid metabolism

[Reactions]
* 2-(1,2-Epoxy-1,2-dihydrophenyl)acetyl-CoA <=> 2-Oxepin-2(3H)-ylideneacetyl-CoA (R09837, EC 5.3.3.18). Catalysed by 2-(1,2-epoxy-1,2-dihydrophenyl)acetyl-CoA isomerase: GT370_03230.
* 3-Oxo-5,6-dehydrosuberyl-CoA => 5-Carboxy-2-pentenoyl-CoA. 3-Oxo-5,6-dehydrosuberyl-CoA + CoA <=> 5-Carboxy-2-pentenoyl-CoA + Acetyl-CoA (R09839, EC 2.3.1.223). Catalysed by 2-(1,2-epoxy-1,2-dihydrophenyl)acetyl-CoA isomerase: GT370_03230.
* 5-Carboxy-2-pentenoyl-CoA => (3S)-3-Hydroxyadipyl-CoA. 5-Carboxy-2-pentenoyl-CoA + H2O <=> (3S)-3-Hydroxyadipyl-CoA (R06942, EC 4.2.1.17). Catalysed by enoyl-CoA hydratase: GT370_03235.
* (3S)-3-Hydroxyadipyl-CoA => 3-Oxoadipyl-CoA. (3S)-3-Hydroxyadipyl-CoA + NAD+ <=> 3-Oxoadipyl-CoA + NADH + H+ (R06941, EC 1.1.1.157). Catalysed by 3-hydroxybutyryl-CoA dehydrogenase: GT370_18685.
* Phenylpyruvate <=> L-Phenylalanine. L-Phenylalanine + 2-Oxoglutarate <=> Phenylpyruvate + L-Glutamate (R00694, EC 2.6.1.1, 2.6.1.9). Catalysed by aspartate aminotransferase: GT370_09385; histidinol-phosphate aminotransferase: hisC (GT370_09545).
* D-Phenylalanine => Phenylpyruvate. D-Phenylalanine + H2O + Quinone <=> Phenylpyruvate + Ammonia + Hydroquinone (R01374, EC 1.4.5.1). Catalysed by D-amino-acid dehydrogenase: GT370_08915.
* 2-Phenylacetamide => Phenylacetic acid. 2-Phenylacetamide + H2O <=> Phenylacetic acid + Ammonia (R02540, EC 3.5.1.4). Catalysed by amidase: GT370_19060.
* Phenethylamine <=> Phenylacetaldehyde. Phenethylamine + Oxygen + H2O <=> Phenylacetaldehyde + Ammonia + Hydrogen peroxide (R02613, EC 1.4.3.21, 1.4.3.4). Catalysed by monoamine oxidase: GT370_12700; primary-amine oxidase: GT370_16370.
* Phenylethyl alcohol <=> Phenylacetaldehyde. Phenylethyl alcohol + NAD+ <=> Phenylacetaldehyde + NADH + H+ (R02611, EC 1.1.1.90). Catalysed by aryl-alcohol dehydrogenase: GT370_03535.
